A KEGG organism pathway
Organism: Skermania pinensis (Prokaryotes > Bacteria > Actinomycetota > Skermania)
Genes are placed on KEGG's reference pathway by orthology. The organism may not use every step.

Reaction sequence 1:
Step 1: D-Glucose 1-phosphate => dTDP-glucose. dTTP + D-Glucose 1-phosphate <=> Diphosphate + dTDP-glucose (R02328, EC 2.7.7.24). Catalysed by glucose-1-phosphate thymidylyltransferase: rfbA (KV203_14385).
Step 2: dTDP-glucose => dTDP-4-oxo-6-deoxy-D-glucose. dTDP-glucose <=> dTDP-4-oxo-6-deoxy-D-glucose + H2O (R06513, EC 4.2.1.46). Catalysed by dTDP-glucose 4,6-dehydratase: rfbB (KV203_14375).
Step 3: dTDP-4-oxo-6-deoxy-D-glucose <=> dTDP-4-dehydro-beta-L-rhamnose (R06514, EC 5.1.3.13). Catalysed by dTDP-4-dehydrorhamnose 3,5-epimerase: rfbC (KV203_14360), KV203_14380.
Step 4: dTDP-4-dehydro-beta-L-rhamnose => dTDP-L-rhamnose. dTDP-L-rhamnose + NADP+ <=> dTDP-4-dehydro-beta-L-rhamnose + NADPH + H+ (R02777, EC 1.1.1.133). Catalysed by dTDP-4-dehydrorhamnose reductase: rfbD (KV203_15590).

Further reactions:
D-Glucose 1-phosphate <=> D-Glucose 6-phosphate (R08639, EC 5.4.2.2). Catalysed by phosphoglucomutase: pgm (KV203_18040).
D-Glucose 6-phosphate <=> 1D-myo-Inositol 3-phosphate (R07324, EC 5.5.1.4). Catalysed by myo-inositol-1-phosphate synthase: KV203_18845.
1D-myo-Inositol 3-phosphate => myo-Inositol. 1D-myo-Inositol 3-phosphate + H2O <=> myo-Inositol + Orthophosphate (R01187, EC 3.1.3.25). Catalysed by myo-inositol-1(or 4)-monophosphatase: KV203_07355, KV203_07665.
D-Glucose => D-Glucose 6-phosphate. ATP + D-Glucose <=> ADP + D-Glucose 6-phosphate (R00299, EC 2.7.1.2). Catalysed by glucokinase: KV203_06810, KV203_16450.

Compounds on the reference map, across all species:
D-Glucose; D-Glucose 6-phosphate; D-Glucose 1-phosphate; myo-Inositol; Streptomycin; dTDP-4-dehydro-beta-L-rhamnose; 2,4,6/3,5-Pentahydroxycyclohexanone; dTDP-glucose; Streptidine 6-phosphate; Streptomycin 6-phosphate; 1-Amino-1-deoxy-scyllo-inositol; Dihydrostreptomycin 6-phosphate; 1-Amino-1-deoxy-scyllo-inositol 4-phosphate; 1-Guanidino-1-deoxy-scyllo-inositol 4-phosphate; 1D-1-Guanidino-3-amino-1,3-dideoxy-scyllo-inositol; dTDP-L-rhamnose; dTDP-L-dihydrostreptose; 1D-myo-Inositol 3-phosphate; 1-Guanidino-1-deoxy-scyllo-inositol; 1D-1-Guanidino-1-deoxy-3-dehydro-scyllo-inositol; O-(1->4)-alpha-L-Dihydrostreptosyl-streptidine 6-phosphate; NDP-N-methyl-L-glucosamine; N1-Amidinostreptamine 6-phosphate; dTDP-4-oxo-6-deoxy-D-glucose

The pathway described above: Streptomycin biosynthesis - Skermania pinensis
KEGG pathway spin00521
Class: Metabolism > Biosynthesis of other secondary metabolites

Streptomycin is an aminocyclitol-aminoglycoside antibiotic produced by Streptomyces griseus. Streptomycin consists of aminocyclitol (streptidine), 6-deoxyhexose (streptose), and N-methyl-L-glucosamine moieties, which are formed by independent biosynthetic pathways. All of the moieties are derived from D-glucose. The streptidine moiety is synthesized via myo-inositol, which is then oxidized at C-1 and transaminated to give scyllo-inosamine. After phosphorylation, the compound is transamidinated by arginine. The same procedure is repeated at the C-3 position. The streptose moiety is made from D-glucose via a dTDP-glucose pathway. The exact biosynthetic route for the N-methyl-L-glucosamine moiety is unknown, though the biosynthetic gene cluster have been proposed.

Modules complete in this genome:
dTDP-L-Rha biosynthesis, Glc-1P => dTDP-L-Rha (M00793)

Drugs:
Streptomycin (INN)

Related pathways:
Polyketide sugar unit biosynthesis
